Organism: Solanum tuberosum
Source: MapMan bin assignment (PLAZA 5.0)

Genes assigned to this bin (1):
- LOC102599195 (glutathione S-transferase TCHQD)

MapMan bin: Redox homeostasis > glutathione-based redox regulation > glutathione S-transferase activities > class TCHQD glutathione S-transferase
Identifier: 10.3.3.6
Parent bin: Redox homeostasis > glutathione-based redox regulation > glutathione S-transferase activities
